Peptidoglycan biosynthesis - Luteibacter flocculans
KEGG pathway lfl00550
Organism: Luteibacter flocculans (Prokaryotes > Bacteria > other Gammaproteobacteria > Luteibacter)
Derived from the reference map by orthology, which does not show that the pathway is active here.
Class: Metabolism > Glycan biosynthesis and metabolism

[Reactions]
* UDP-N-acetyl-alpha-D-glucosamine => UDP-N-acetyl-3-(1-carboxyvinyl)-D-glucosamine. Phosphoenolpyruvate + UDP-N-acetyl-alpha-D-glucosamine <=> UDP-N-acetyl-3-(1-carboxyvinyl)-D-glucosamine + Orthophosphate (R00660, EC 2.5.1.7). Catalysed by UDP-N-acetylglucosamine 1-carboxyvinyltransferase: murA (IM816_14210).
* UDP-N-acetyl-3-(1-carboxyvinyl)-D-glucosamine => UDP-N-acetylmuramate. UDP-N-acetylmuramate + NAD+ <=> UDP-N-acetyl-3-(1-carboxyvinyl)-D-glucosamine + NADH + H+ (R03191, EC 1.3.1.98). Catalysed by UDP-N-acetylmuramate dehydrogenase: murB (IM816_12530).
* UDP-N-acetylmuramate => UDP-N-acetylmuramoyl-L-alanine. ATP + UDP-N-acetylmuramate + L-Alanine <=> ADP + Orthophosphate + UDP-N-acetylmuramoyl-L-alanine (R03193, EC 6.3.2.8). Catalysed by UDP-N-acetylmuramate--alanine ligase: IM816_15255.
* UDP-N-acetylmuramoyl-L-alanyl-gamma-D-glutamyl-L-lysine + D-Alanyl-D-alanine => UDPMurNAc(oyl-L-Ala-D-gamma-Glu-L-Lys-D-Ala-D-Ala). ATP + UDP-N-acetylmuramoyl-L-alanyl-gamma-D-glutamyl-L-lysine + D-Alanyl-D-alanine <=> ADP + Orthophosphate + UDPMurNAc(oyl-L-Ala-D-gamma-Glu-L-Lys-D-Ala-D-Ala) (R04573, EC 6.3.2.10). Catalysed by UDP-N-acetylmuramoyl-tripeptide--D-alanyl-D-alanine ligase: IM816_15275.
* UDPMurNAc(oyl-L-Ala-D-gamma-Glu-L-Lys-D-Ala-D-Ala) + di-trans,poly-cis-Undecaprenyl phosphate => MurAc(oyl-L-Ala-D-gamma-Glu-L-Lys-D-Ala-D-Ala)-diphospho-undecaprenol. UDPMurNAc(oyl-L-Ala-D-gamma-Glu-L-Lys-D-Ala-D-Ala) + di-trans,poly-cis-Undecaprenyl phosphate <=> UMP + MurAc(oyl-L-Ala-D-gamma-Glu-L-Lys-D-Ala-D-Ala)-diphospho-undecaprenol (R05629, EC 2.7.8.13). Catalysed by phospho-N-acetylmuramoyl-pentapeptide-transferase: IM816_15270.
* MurAc(oyl-L-Ala-D-gamma-Glu-L-Lys-D-Ala-D-Ala)-diphospho-undecaprenol => Undecaprenyl-diphospho-N-acetylmuramoyl-(N-acetylglucosamine)-L-alanyl-gamma-D-glutamyl-L-lysyl-D-alanyl-D-alanine. MurAc(oyl-L-Ala-D-gamma-Glu-L-Lys-D-Ala-D-Ala)-diphospho-undecaprenol + UDP-N-acetyl-alpha-D-glucosamine <=> Undecaprenyl-diphospho-N-acetylmuramoyl-(N-acetylglucosamine)-L-alanyl-gamma-D-glutamyl-L-lysyl-D-alanyl-D-alanine + UDP (R05662, EC 2.4.1.227). Catalysed by UDP-N-acetylglucosamine--N-acetylmuramyl-(pentapeptide) pyrophosphoryl-undecaprenol N-acetylglucosamine transferase: murG (IM816_15260).
* UDP-N-acetylmuramoyl-L-alanyl-D-glutamate => UDP-N-acetylmuramoyl-L-alanyl-gamma-D-glutamyl-meso-2,6-diaminopimelate. ATP + UDP-N-acetylmuramoyl-L-alanyl-D-glutamate + meso-2,6-Diaminoheptanedioate <=> ADP + Orthophosphate + UDP-N-acetylmuramoyl-L-alanyl-gamma-D-glutamyl-meso-2,6-diaminopimelate (R02788, EC 6.3.2.13). Catalysed by UDP-N-acetylmuramoyl-L-alanyl-D-glutamate--2,6-diaminopimelate ligase: IM816_15280.
* UDP-N-acetylmuramoyl-L-alanyl-gamma-D-glutamyl-meso-2,6-diaminopimelate + D-Alanyl-D-alanine => UDP-N-acetylmuramoyl-L-alanyl-D-glutamyl-6-carboxy-L-lysyl-D-alanyl-D-alanine. ATP + UDP-N-acetylmuramoyl-L-alanyl-gamma-D-glutamyl-meso-2,6-diaminopimelate + D-Alanyl-D-alanine <=> ADP + Orthophosphate + UDP-N-acetylmuramoyl-L-alanyl-D-glutamyl-6-carboxy-L-lysyl-D-alanyl-D-alanine (R04617, EC 6.3.2.10). Catalysed by UDP-N-acetylmuramoyl-tripeptide--D-alanyl-D-alanine ligase: IM816_15275.
* UDP-N-acetylmuramoyl-L-alanyl-D-glutamyl-6-carboxy-L-lysyl-D-alanyl-D-alanine + di-trans,poly-cis-Undecaprenyl phosphate => Undecaprenyl-diphospho-N-acetylmuramoyl-L-alanyl-D-glutamyl-meso-2,6-diaminopimeloyl-D-alanyl-D-alanine. UDP-N-acetylmuramoyl-L-alanyl-D-glutamyl-6-carboxy-L-lysyl-D-alanyl-D-alanine + di-trans,poly-cis-Undecaprenyl phosphate <=> UMP + Undecaprenyl-diphospho-N-acetylmuramoyl-L-alanyl-D-glutamyl-meso-2,6-diaminopimeloyl-D-alanyl-D-alanine (R05630, EC 2.7.8.13). Catalysed by phospho-N-acetylmuramoyl-pentapeptide-transferase: IM816_15270.
* Undecaprenyl-diphospho-N-acetylmuramoyl-L-alanyl-D-glutamyl-meso-2,6-diaminopimeloyl-D-alanyl-D-alanine => Undecaprenyl-diphospho-N-acetylmuramoyl-(N-acetylglucosamine)-L-alanyl-D-glutamyl-meso-2,6-diaminopimeloyl-D-alanyl-D-alanine. Undecaprenyl-diphospho-N-acetylmuramoyl-L-alanyl-D-glutamyl-meso-2,6-diaminopimeloyl-D-alanyl-D-alanine + UDP-N-acetyl-alpha-D-glucosamine <=> Undecaprenyl-diphospho-N-acetylmuramoyl-(N-acetylglucosamine)-L-alanyl-D-glutamyl-meso-2,6-diaminopimeloyl-D-alanyl-D-alanine + UDP (R05032, EC 2.4.1.227). Catalysed by UDP-N-acetylglucosamine--N-acetylmuramyl-(pentapeptide) pyrophosphoryl-undecaprenol N-acetylglucosamine transferase: murG.
* UDP-N-acetylmuramoyl-L-alanine => UDP-N-acetyl-alpha-D-muramoyl-L-alanyl-L-glutamate. ATP + UDP-N-acetylmuramoyl-L-alanine + L-Glutamate <=> ADP + Orthophosphate + UDP-N-acetyl-alpha-D-muramoyl-L-alanyl-L-glutamate (R12272, EC 6.3.2.53). Catalysed by UDP-N-acetylmuramoyl-L-alanine---L-glutamate ligase: IM816_03480.
* UDP-N-acetyl-alpha-D-muramoyl-L-alanyl-L-glutamate => UDP-N-acetylmuramoyl-L-alanyl-D-glutamate. ATP + UDP-N-acetyl-alpha-D-muramoyl-L-alanyl-L-glutamate + H2O <=> AMP + Diphosphate + UDP-N-acetylmuramoyl-L-alanyl-D-glutamate (R12271, EC 5.1.1.23). Catalysed by UDP-N-acetyl-alpha-D-muramoyl-L-alanyl-L-glutamate epimerase: IM816_03475.
* UDP-N-acetyl-3-(1-carboxyvinyl)-D-glucosamine => UDP-N-acetylmuramate. UDP-N-acetylmuramate + NADP+ <=> UDP-N-acetyl-3-(1-carboxyvinyl)-D-glucosamine + NADPH + H+ (R03192, EC 1.3.1.98). Catalysed by UDP-N-acetylmuramate dehydrogenase: murB.
* D-Alanine <=> D-Alanyl-D-alanine. ATP + 2 D-Alanine <=> ADP + Orthophosphate + D-Alanyl-D-alanine (R01150, EC 6.3.2.4). Catalysed by D-alanine-D-alanine ligase: IM816_15250.
* trans,trans-Farnesyl diphosphate => di-trans,poly-cis-Undecaprenyl diphosphate. trans,trans-Farnesyl diphosphate + 8 Isopentenyl diphosphate <=> di-trans,poly-cis-Undecaprenyl diphosphate + 8 Diphosphate (R06447, EC 2.5.1.31). Catalysed by undecaprenyl diphosphate synthase: uppS (IM816_13685).
* di-trans,poly-cis-Undecaprenyl diphosphate => di-trans,poly-cis-Undecaprenyl phosphate. di-trans,poly-cis-Undecaprenyl diphosphate + H2O <=> di-trans,poly-cis-Undecaprenyl phosphate + Orthophosphate (R05627, EC 3.6.1.27). Catalysed by undecaprenyl-diphosphatase: IM816_18255; undecaprenyl-diphosphatase: IM816_06765.

[Other genes on the map]
* mtgA (IM816_14330): monofunctional biosynthetic peptidoglycan transglycosylase [K03814; EC 2.4.99.28]
* IM816_16130: penicillin-binding protein 1A [K05366; EC 2.4.99.28, 3.4.16.4]
* mrcB (IM816_04570): penicillin-binding protein 1B [K05365; EC 2.4.99.28, 3.4.16.4]
* pbpC (IM816_18080): penicillin-binding protein 1C [K05367; EC 2.4.99.28]
* ftsW (IM816_15265): putative lipid II flippase FtsW [K03588; EC 2.4.99.28]
* rodA (IM816_15780): rod shape-determining protein RodA [K05837; EC 2.4.99.28]
* mrdA (IM816_15785): penicillin-binding protein 2 [K05515; EC 3.4.16.4]
* IM816_15285: penicillin-binding protein 2 [K03587; EC 3.4.16.4]
* IM816_02330: D-alanyl-D-alanine carboxypeptidase [K07258; EC 3.4.16.4]
